Pathway: Quorum sensing - Formosa sp. Hel1_33_131
KEGG pathway for02024
Organism: Formosa sp. Hel1_33_131 (Prokaryotes > Bacteria > Bacteroidota > Formosa)
Projected from a reference pathway through KEGG orthologs, so not all of it need apply to this organism.
Class: Cellular Processes > Cellular community - prokaryotes

Quorum sensing (QS) is a regulatory system that allows bacteria to share information about cell density and adjust gene expression accordingly. All QS bacteria produce and release chemical signal molecules called autoinducers (AIs) that increase in concentration as a function of cell density. The most commonly studied AIs belong to one of the following three categories: acylated homoserine lactones, also referred to as AI-1, used by Gram-negative bacteria; peptide signals, used by Gram-positive bacteria; and AI-2, used by both Gram-negative and Gram-positive bacteria. QS can be divided into at least 4 steps: production of AIs by the bacterial cell; release of AIs, either actively or passively, into the surrounding environment; recognition of AIs by specific receptors; and leading to changes in gene regulation once they exceed a threshold concentration. The processes controlled by QS include virulence, competence, conjugation, antibiotic production, motility, sporulation, and biofilm formation.

## Genes
  FORMB_05220: anthranilate synthase, aminase component [K01657; EC 4.1.3.27]
  FORMB_05230: anthranilate synthase, amidotransferase component [K01658; EC 4.1.3.27]
  FORMB_18430: hypothetical protein [K20276]
  FORMB_23730: long-chain-fatty-acid-CoA ligase [K01897; EC 6.2.1.3]
  FORMB_04030: riboflavin biosynthesis protein RibD [K11752; EC 3.5.4.26, 1.1.1.193]
  FORMB_22170: deaminase [K11752; EC 3.5.4.26, 1.1.1.193]
  FORMB_06070: peptidase, C39 family [K20344]
  FORMB_08090: peptidase, C39 family [K20344]
  FORMB_07990: secretion protein HlyD [K20345]
  FORMB_23830: ABC transporter, substrate-binding protein [K02035]
  FORMB_18590: dipeptide transport system permease protein DppB [K02033]
  FORMB_20460: oligopeptide transport system permease protein OppC [K02034]
  FORMB_13620: ABC transporter, ATP-binding protein [K02031]
  FORMB_01990: inner membrane protein translocase component YidC, long form [K03217]
  FORMB_18350: preprotein translocase subunit SecD [K12257]
  FORMB_21400: preprotein translocase subunit SecE [K03073]
  FORMB_16340: hypothetical protein [K03075]
  FORMB_07070: preprotein translocase subunit SecY [K03076]
  FORMB_03540: preprotein translocase subunit YajC [K03210]
  FORMB_02170: preprotein translocase subunit SecA [K03070; EC 7.4.2.8]
  FORMB_03670: signal recognition particle receptor protein FtsY [K03110]
  FORMB_18190: signal recognition particle, subunit Ffh SRP54 [K03106; EC 3.6.5.4]
